Pathway: Glycine, serine and threonine metabolism - Moraxella cuniculi
KEGG pathway mcun00260
Organism: Moraxella cuniculi (Prokaryotes > Bacteria > other Gammaproteobacteria > Moraxella)
The steps and any description are KEGG's general ones. This genome's genes are matched to them by orthology.
Class: Metabolism > Amino acid metabolism

Serine is derived from 3-phospho-D-glycerate, an intermediate of glycolysis, and glycine is derived from serine. Threonine is an essential amino acid, which animals cannot synthesize. In bacteria and plants, threonine is derived from aspartate.

## Threonine biosynthesis, aspartate => homoserine => threonine (module M00018, complete in this genome)
(1) L-Aspartate => 4-Phospho-L-aspartate. ATP + L-Aspartate <=> ADP + 4-Phospho-L-aspartate (R00480, EC 2.7.2.4). Catalysed by aspartate kinase: lysC (NCTC10297_01123).
(2) 4-Phospho-L-aspartate => L-Aspartate 4-semialdehyde. L-Aspartate 4-semialdehyde + Orthophosphate + NADP+ <=> 4-Phospho-L-aspartate + NADPH + H+ (R02291, EC 1.2.1.11). Catalysed by aspartate-semialdehyde dehydrogenase: asd (NCTC10297_01658).
(3) L-Aspartate 4-semialdehyde <=> L-Homoserine. L-Homoserine + NAD+ <=> L-Aspartate 4-semialdehyde + NADH + H+ (R01773, EC 1.1.1.3). Catalysed by homoserine dehydrogenase: hom (NCTC10297_01882). Alternatively: L-Homoserine + NADP+ <=> L-Aspartate 4-semialdehyde + NADPH + H+ (R01775, EC 1.1.1.3). Catalysed by homoserine dehydrogenase: hom.
(4) L-Homoserine => O-Phospho-L-homoserine. ATP + L-Homoserine <=> ADP + O-Phospho-L-homoserine (R01771, EC 2.7.1.39). Catalysed by homoserine kinase type II: thrB (NCTC10297_00351).
(5) O-Phospho-L-homoserine => L-Threonine. O-Phospho-L-homoserine + H2O <=> L-Threonine + Orthophosphate (R01466, EC 4.2.3.1). Catalysed by threonine synthase: thrC (NCTC10297_00515).

## Serine biosynthesis, glycerate-3P => serine (module M00020, complete in this genome)
(1) 3-Phospho-D-glycerate <=> 3-Phosphonooxypyruvate. 3-Phospho-D-glycerate + NAD+ <=> 3-Phosphonooxypyruvate + NADH + H+ (R01513, EC 1.1.1.95). Catalysed by D-3-phosphoglycerate dehydrogenase / 2-oxoglutarate reductase: serA (NCTC10297_00821).
(2) 3-Phosphonooxypyruvate <=> O-Phospho-L-serine. O-Phospho-L-serine + 2-Oxoglutarate <=> 3-Phosphonooxypyruvate + L-Glutamate (R04173, EC 2.6.1.52). Catalysed by phosphoserine aminotransferase: serC (NCTC10297_01479).
(3) O-Phospho-L-serine => L-Serine. O-Phospho-L-serine + H2O <=> L-Serine + Orthophosphate (R00582, EC 3.1.3.3). Catalysed by phosphoserine phosphatase: serB (NCTC10297_00932).

## Glycine cleavage system (module M00621, complete in this genome)
(1) Glycine + Lipoylprotein <=> [Protein]-S8-aminomethyldihydrolipoyllysine + CO2 (R03425, EC 1.4.4.2). Catalysed by glycine cleavage system P protein (glycine dehydrogenase): gcvP (NCTC10297_01839).
(2) [Protein]-S8-aminomethyldihydrolipoyllysine + Tetrahydrofolate <=> Dihydrolipoylprotein + 5,10-Methylenetetrahydrofolate + Ammonia (R04125, EC 2.1.2.10). Catalysed by glycine cleavage system T protein (aminomethyltransferase): gcvT (NCTC10297_01835).
(3) Dihydrolipoylprotein => Lipoylprotein. Dihydrolipoylprotein + NAD+ <=> Lipoylprotein + NADH + H+ (R03815, EC 1.8.1.4). Catalysed by dihydrolipoyl dehydrogenase: lpd (NCTC10297_00455).
(4) From the substrate of step 2: Glycine + Tetrahydrofolate => Ammonia + 5,10-Methylenetetrahydrofolate. Glycine + Tetrahydrofolate + NAD+ <=> 5,10-Methylenetetrahydrofolate + Ammonia + CO2 + NADH + H+ (R01221, EC 1.4.1.27). Catalysed by glycine cleavage system P protein (glycine dehydrogenase): gcvP; dihydrolipoyl dehydrogenase: lpd; glycine cleavage system T protein (aminomethyltransferase): gcvT; glycine cleavage system H protein: gcvH (NCTC10297_01837).

## Further reactions
- L-Aspartate 4-semialdehyde => L-2,4-Diaminobutanoate. L-Glutamate + L-Aspartate 4-semialdehyde <=> 2-Oxoglutarate + L-2,4-Diaminobutanoate (R06977, EC 2.6.1.76). Catalysed by diaminobutyrate-2-oxoglutarate transaminase: dat (NCTC10297_00068).
- Glycine <=> L-Serine. 5,10-Methylenetetrahydrofolate + Glycine + H2O <=> Tetrahydrofolate + L-Serine (R00945, EC 2.1.2.1). Catalysed by glycine hydroxymethyltransferase: glyA2 (NCTC10297_00217).
- L-Serine => Pyruvate. L-Serine <=> Pyruvate + Ammonia (R00220, EC 4.3.1.17, 4.3.1.19). Catalysed by L-serine dehydratase: sdaA (NCTC10297_01536); threonine dehydratase: ilvA (NCTC10297_01691).
- L-2,4-Diaminobutanoate => 1,3-Diaminopropane. L-2,4-Diaminobutanoate <=> 1,3-Diaminopropane + CO2 (R07650, EC 4.1.1.86). Catalysed by L-2,4-diaminobutyrate decarboxylase: ddc (NCTC10297_00065).
- L-Threonine <=> Glycine. L-Threonine <=> Glycine + Acetaldehyde (R00751, EC 4.1.2.48). Catalysed by threonine aldolase: ltaE (NCTC10297_01921).
- Glycine <=> L-Allothreonine. L-Allothreonine <=> Glycine + Acetaldehyde (R06171, EC 4.1.2.48). Catalysed by threonine aldolase: ltaE.
- L-Allothreonine => L-2-Amino-3-oxobutanoic acid. L-Allothreonine + NADP+ <=> L-2-Amino-3-oxobutanoic acid + NADPH + H+ (R10851, EC 1.1.1.381). Catalysed by 3-hydroxy acid dehydrogenase / malonic semialdehyde reductase: ydfG (NCTC10297_00744).
- L-Threonine => 2-Oxobutanoate. L-Threonine <=> 2-Oxobutanoate + Ammonia (R00996, EC 4.3.1.19). Catalysed by threonine dehydratase: ilvA.
- L-Serine => Phosphatidylserine. CDP-diacylglycerol + L-Serine <=> CMP + Phosphatidylserine (R01800, EC 2.7.8.8). Catalysed by CDP-diacylglycerol---serine O-phosphatidyltransferase: NCTC10297_00867.
- L-Serine => L-Tryptophan. L-Serine + Indoleglycerol phosphate <=> L-Tryptophan + D-Glyceraldehyde 3-phosphate + H2O (R02722, EC 4.2.1.20). Catalysed by tryptophan synthase alpha chain: trpA (NCTC10297_00746); tryptophan synthase beta chain: trpB (NCTC10297_00745).
- 2-Phospho-D-glycerate <=> 3-Phospho-D-glycerate (R01518, EC 5.4.2.11, 5.4.2.12). Catalysed by 2,3-bisphosphoglycerate-independent phosphoglycerate mutase: gpmI (NCTC10297_01274); 2,3-bisphosphoglycerate-dependent phosphoglycerate mutase: NCTC10297_00241.

## Modules complete in this genome
- Serine biosynthesis, glycerate-3P => serine (M00020)
- Threonine biosynthesis, aspartate => homoserine => threonine (M00018)
- Glycine cleavage system (M00621)
